Organism: Schizosaccharomyces japonicus yFS275. Proteins placed by automatic annotation (unreviewed entries).

Sub-pathway: phosphatidylethanolamine from CDP-diacylglycerol
Step 1 of 2: CDP-diacylglycerol--serine O-phosphatidyltransferase (EC 2.7.8.8). Genes: pps1 (SJAG_01233, B6K045)
  a CDP-1,2-diacyl-sn-glycerol + L-serine = a 1,2-diacyl-sn-glycero-3-phospho-L-serine + CMP + H(+) [RHEA:16913]
Step 2 of 2: phosphatidylserine decarboxylase (EC 4.1.1.65). Genes: psd3 (SJAG_02902, B6K1H3), psd2 (SJAG_02980, B6K301), psd1 (SJAG_03524, B6K4G4)
  a 1,2-diacyl-sn-glycero-3-phospho-L-serine + H(+) = a 1,2-diacyl-sn-glycero-3-phosphoethanolamine + CO2 [RHEA:20828]

Not placed at a step:
Other members. Genes: ect1 (SJAG_04628, B6K7C0)

Pathway: phosphatidylethanolamine biosynthesis (phospholipid metabolism) in Schizosaccharomyces japonicus yFS275.
